Organism: Chlamydomonas reinhardtii
Source: MapMan bin assignment (PLAZA 5.0)

Genes assigned to this bin (1):
- CHLRE_04g218700v5 (uncharacterized protein)

MapMan bin: Protein biosynthesis > organelle machinery > translation initiation > initiation factor (IF-1)
Identifier: 17.7.3.2
Parent bin: Protein biosynthesis > organelle machinery > translation initiation
